Chorismate biosynthesis in Polynucleobacter meluiroseus

Class: Metabolic intermediate biosynthesis. Proteins placed by automatic annotation (unreviewed entries).

Sub-pathway: chorismate from D-erythrose 4-phosphate and phosphoenolpyruvate
Step 1 of 7: 3-deoxy-7-phosphoheptulonate synthase (EC 2.5.1.54). Genes: SAMN06295945_0281 (A0A240DYF6)
  D-erythrose 4-phosphate + phosphoenolpyruvate + H2O = 7-phospho-2-dehydro-3-deoxy-D-arabino-heptonate + phosphate [RHEA:14717]
Step 2 of 7: 3-dehydroquinate synthase (EC 4.2.3.4). Genes: aroB (SAMN06295945_1241, A0A240E0Z6)
  7-phospho-2-dehydro-3-deoxy-D-arabino-heptonate = 3-dehydroquinate + phosphate [RHEA:21968]
Step 3 of 7: 3-dehydroquinate dehydratase (EC 4.2.1.10). Genes: aroQ (SAMN06295945_1368, A0A240E3B3)
  3-dehydroquinate = 3-dehydroshikimate + H2O [RHEA:21096]
Step 4 of 7: shikimate dehydrogenase (NADP(+)) (EC 1.1.1.25). Genes: aroE (SAMN06295945_1374, A0A240E1C3)
  shikimate + NADP(+) = 3-dehydroshikimate + NADPH + H(+) [RHEA:17737]
Step 5 of 7: shikimate kinase (EC 2.7.1.71). Genes: aroK (SAMN06295945_1242, A0A240E0U2)
  shikimate + ATP = 3-phosphoshikimate + ADP + H(+) [RHEA:13121]
Step 6 of 7: 3-phosphoshikimate 1-carboxyvinyltransferase (EC 2.5.1.19). Genes: aroA (SAMN06295945_0475, A0A240DYQ9)
  3-phosphoshikimate + phosphoenolpyruvate = 5-O-(1-carboxyvinyl)-3-phosphoshikimate + phosphate [RHEA:21256]
Step 7 of 7: chorismate synthase (EC 4.2.3.5). Genes: aroC (SAMN06295945_1042, A0A240E0F7)
  5-O-(1-carboxyvinyl)-3-phosphoshikimate = chorismate + phosphate [RHEA:21020]
